# Protein biosynthesis > ribosome biogenesis > small ribosomal subunit (SSU) > SSU processome > pre-40S ribosomal subunit nuclear assembly > MPP10 module > assembly factor (Imp4)

Organism: Oryza sativa ssp. indica
Source: MapMan bin assignment (PLAZA 5.0)

Genes assigned to this bin (1):
- OsR498G0815212200.01

Identifier: 17.1.3.2.1.1.2
Parent bin: Protein biosynthesis > ribosome biogenesis > small ribosomal subunit (SSU) > SSU processome > pre-40S ribosomal subunit nuclear assembly > MPP10 module
